Organism: Gadus morhua. Proteins placed by automatic annotation (unreviewed entries).

Member: hyaluronan synthase (EC 2.4.1.212). Genes: HAS2 (A0A8C4YZK1)
  N-acetyl-beta-D-glucosaminyl-(1->4)-[hyaluronan](n) + UDP-alpha-D-glucuronate = [hyaluronan](n+1) + UDP + H(+) [RHEA:12528]
  [hyaluronan](n) + UDP-N-acetyl-alpha-D-glucosamine = N-acetyl-beta-D-glucosaminyl-(1->4)-[hyaluronan](n) + UDP + H(+) [RHEA:20465]

Pathway: hyaluronan biosynthesis (glycan biosynthesis) in Gadus morhua.
